Organism: Gordonibacter urolithinfaciens. Proteins placed by automatic annotation (unreviewed entries).

Sub-pathway: ppGpp from GTP
Step 1 of 2: GTP diphosphokinase (EC 2.7.6.5). Genes: GO738_01025 (A0A6N8IDT4)
  GTP + ATP = guanosine 3'-diphosphate 5'-triphosphate + AMP [RHEA:22088]

Pathway: ppGpp biosynthesis (purine metabolism) in Gordonibacter urolithinfaciens.
